Organism: Zoysia japonica ssp. nagirizaki
Source: MapMan bin assignment (PLAZA 5.0)

Genes assigned to this bin (89):
Zjn_sc00002.1.g14220.1.am.mk, Zjn_sc00049.1.g04630.1.sm.mkhc, Zjn_sc00068.1.g03250.1.sm.mkhc, Zjn_sc00049.1.g02430.1.am.mk, Zjn_sc00015.1.g08180.1.sm.mk, Zjn_sc00017.1.g02660.1.am.mk, Zjn_sc00511.1.g00010.1.am.mk, Zjn_sc00004.1.g08730.1.am.mk, Zjn_sc00007.1.g04060.1.am.mk, Zjn_sc00049.1.g04740.1.sm.mk, Zjn_sc00022.1.g04830.1.sm.mk, Zjn_sc00007.1.g08790.1.am.mk, Zjn_sc00049.1.g04010.1.am.mk, Zjn_sc00066.1.g00650.1.am.mk, Zjn_sc00039.1.g00600.1.sm.mk, Zjn_sc00010.1.g00520.1.am.mk, Zjn_sc00132.1.g00960.1.sm.mk, Zjn_sc00004.1.g08360.1.am.mk, Zjn_sc00002.1.g12210.1.am.mk, Zjn_sc00008.1.g07900.1.am.mk, Zjn_sc00158.1.g00030.1.sm.mk, Zjn_sc00008.1.g07620.1.am.mk, Zjn_sc00020.1.g01980.1.am.mk, Zjn_sc00017.1.g03010.1.am.mk, Zjn_sc00009.1.g11560.1.am.mk,
Zjn_sc00093.1.g01080.1.sm.mk, Zjn_sc00060.1.g01900.1.am.mkhc, Zjn_sc00005.1.g02130.1.am.mk, Zjn_sc00096.1.g01690.1.am.mk, Zjn_sc00047.1.g01740.1.am.mk, Zjn_sc00008.1.g07690.1.am.mk, Zjn_sc00080.1.g00870.1.sm.mk, Zjn_sc00130.1.g00190.1.sm.mk, Zjn_sc00058.1.g01250.1.am.mk, Zjn_sc00002.1.g14210.1.am.mk, Zjn_sc00006.1.g03480.1.sm.mk, Zjn_sc00138.1.g00030.1.am.mk, Zjn_sc00028.1.g03930.1.am.mk, Zjn_sc00020.1.g01410.1.sm.mk, Zjn_sc00066.1.g00080.1.sm.mk, Zjn_sc00039.1.g00640.1.am.mk, Zjn_sc00008.1.g07630.1.am.mk, Zjn_sc00012.1.g03410.1.am.mk, Zjn_sc00066.1.g02290.1.am.mk, Zjn_sc00102.1.g00750.1.am.mk, Zjn_sc00004.1.g12360.1.am.mk, Zjn_sc00008.1.g01650.1.am.mk, Zjn_sc00007.1.g02360.1.am.mk, Zjn_sc00004.1.g07670.1.sm.mkhc, Zjn_sc00003.1.g12260.1.am.mk,
Zjn_sc05967.1.g00010.1.am.mk, Zjn_sc00049.1.g01450.1.am.mk, Zjn_sc00111.1.g00090.1.am.mk, Zjn_sc00006.1.g01930.1.sm.mk, Zjn_sc00004.1.g01450.1.sm.mk, Zjn_sc00064.1.g00160.1.am.mk, Zjn_sc00122.1.g00030.1.sm.mkhc, Zjn_sc00026.1.g01210.1.sm.mk, Zjn_sc00015.1.g02330.1.sm.mk, Zjn_sc00014.1.g06800.1.am.mk, Zjn_sc00047.1.g01800.1.am.mk, Zjn_sc00004.1.g00160.1.am.mk, Zjn_sc00015.1.g03980.1.sm.mk, Zjn_sc00007.1.g05090.1.am.mk, Zjn_sc00138.1.g00050.1.am.mk, Zjn_sc00007.1.g08340.1.am.mk, Zjn_sc00058.1.g03010.1.am.mk, Zjn_sc00022.1.g05160.1.am.mk, Zjn_sc00015.1.g07560.1.sm.mkhc, Zjn_sc00039.1.g04530.1.am.mk, Zjn_sc00058.1.g01800.1.am.mk, Zjn_sc00026.1.g01180.1.sm.mk, Zjn_sc00040.1.g00070.1.am.mk, Zjn_sc00143.1.g00330.1.am.mk, Zjn_sc00003.1.g12250.1.am.mk,
Zjn_sc00174.1.g00320.1.am.mk, Zjn_sc00050.1.g00250.1.am.mkhc, Zjn_sc00020.1.g00900.1.es.mkhc, Zjn_sc00105.1.g00790.1.am.mk, Zjn_sc00231.1.g00020.1.am.mk, Zjn_sc00023.1.g01330.1.am.mk, Zjn_sc00007.1.g00670.1.am.mk, Zjn_sc00004.1.g01610.1.am.mk, Zjn_sc00017.1.g02650.1.sm.mk, Zjn_sc00017.1.g04220.1.am.mk, Zjn_sc00016.1.g02290.1.am.mk, Zjn_sc00078.1.g02850.1.sm.mkhc, Zjn_sc00018.1.g06230.1.am.mk, Zjn_sc00003.1.g13740.1.sm.mk

MapMan bin: Protein homeostasis > ubiquitin-proteasome system > ubiquitin-fold protein conjugation > ubiquitin conjugation (ubiquitylation) > ubiquitin-ligase E3 activities > RING-domain E3 ligase activities > RING-H2-class ligase activities > ATL-subclass ligase
Identifier: 19.2.2.1.4.3.3.1
Parent bin: Protein homeostasis > ubiquitin-proteasome system > ubiquitin-fold protein conjugation > ubiquitin conjugation (ubiquitylation) > ubiquitin-ligase E3 activities > RING-domain E3 ligase activities > RING-H2-class ligase activities
